Pathway: RNA polymerase - Desulfovibrio falkowii
KEGG pathway dfk03020
Organism: Desulfovibrio falkowii (Prokaryotes > Bacteria > Thermodesulfobacteriota > Desulfovibrio)
Genes are placed on KEGG's reference pathway by orthology. The organism may not use every step.
Only part of this genome's gene assignments is listed here.
Class: Genetic Information Processing > Transcription

Genes
- rpoB (ACF3NB_02125): DNA-directed RNA polymerase subunit beta [K03043; EC 2.7.7.6]
- rpoC (ACF3NB_02120): DNA-directed RNA polymerase subunit beta' [K03046; EC 2.7.7.6]
- rpoZ (ACF3NB_12250): DNA-directed RNA polymerase subunit omega [K03060; EC 2.7.7.6]
